A KEGG organism pathway
Organism: Gasterosteus aculeatus (three-spined stickleback) (Eukaryotes > Animals > Fishes > other Teleostei)
The steps and any description are KEGG's general ones. This genome's genes are matched to them by orthology.

[Interactions and regulation (reference wiring, genes placed by orthology)]
* hgs binds tsg101a/120812256 [TSG101].
* ppiaa/120831764 [PPIA] binds tnpo3.
* tnpo3 binds cpsf6/120808553 [CPSF6_7].
* cpsf6/120808553 [CPSF6_7] binds tnpo3.
* tnpo3 binds ppiaa/120831764 [PPIA].
* ran binds xpo1b/xpo1a.
* aff4 binds cdk9, ccnt1/ccnt2a/120820243 [CCNT], ell group (ell, ell2, 120807785 [ELL], 120809318 [ELL], 120812281 [ELL], 120832435 [ELL]) and mllt3/mllt1a.
* cdk9 phosphorylates nelfa/nelfb/nelfcd and supt4h1/supt5h.

[Genes]
* furinb (120809446): furin (paired basic amino acid cleaving enzyme) b isoform X1 [K01349; EC 3.4.21.75]
* furina (120833511): furin (paired basic amino acid cleaving enzyme) a [K01349; EC 3.4.21.75]
* cdk9 (120831655): cyclin-dependent kinase 9 [K02211; EC 2.7.11.22, 2.7.11.23]
* ppiaa (120831037): peptidyl-prolyl cis-trans isomerase A [K03767; EC 5.2.1.8]
* 120831764: peptidyl-prolyl cis-trans isomerase-like [K03767; EC 5.2.1.8]
* 120811214: C-C chemokine receptor type 1-like isoform X1 [K04180]
* 120811215: C-C chemokine receptor type 1-like [K04180]
* 120813876: C-C chemokine receptor type 1-like [K04180]
* 120816637: C-X-C chemokine receptor type 4-like [K04189]
* cxcr4b (120834068): C-X-C chemokine receptor type 4b [K04189]
* ep300a (120819164): histone acetyltransferase p300 isoform X1 [K04498; EC 2.3.1.48]
* crebbpa (120825136): CREB-binding protein isoform X1 [K04498; EC 2.3.1.48]
* ep300b (120827420): histone acetyltransferase p300 [K04498; EC 2.3.1.48]
* 120827743: CREB-binding protein-like isoform X1 [K04498; EC 2.3.1.48]
* kat2b (120826029): histone acetyltransferase KAT2B isoform X1 [K06062; EC 2.3.1.48]
* kat2a (120827608): histone acetyltransferase KAT2A [K06062; EC 2.3.1.48]
* cd4-1 (120810838): CD4-1 molecule isoform X1 [K06454]
* ran (120817455): GTP-binding nuclear protein Ran [K07936]
* pin1 (120824731): peptidyl-prolyl cis-trans isomerase NIMA-interacting 1 [K09578; EC 5.2.1.8]
* map1aa (120808922): microtubule-associated protein 1A isoform X1 [K10429]
* map1ab (120809732): microtubule-associated protein 1B [K10429]
* map1sa (120823395): electromotor neuron-associated protein 1 [K10429]
* map1b (120831601): microtubule-associated protein 1B [K10429]
* map1sb (120833363): microtubule-associated protein 1S [K10429]
* smarcb1a (120830166): SWI\/SNF-related matrix-associated actin-dependent regulator of chromatin subfamily B member 1-A isoform X1 [K11648]
* smarcb1b (120831836): SWI\/SNF-related matrix-associated actin-dependent regulator of chromatin subfamily B member 1b [K11648]
* ranbp2 (120833713): E3 SUMO-protein ligase RanBP2 [K12172; EC 2.3.2.-]
* hgs (120827994): hepatocyte growth factor-regulated tyrosine kinase substrate [K12182]
* tsg101a (120808877): tumor susceptibility 101a isoform X1 [K12183]
* 120812256: tumor susceptibility gene 101 protein-like isoform X1 [K12183]
* 120829646: charged multivesicular body protein 4b [K12194]
* chmp4ba (120834975): charged multivesicular body protein 4b [K12194]
* chmp6b (120819663): charged multivesicular body protein 6 [K12195]
* 120828164: charged multivesicular body protein 6-like isoform X1 [K12195]
* vps4a (120809252): vacuolar protein-sorting-associated protein 4 [K12196]
* 120814872: vacuolar protein-sorting-associated protein 4 [K12196]
* vps4b (120815678): vacuolar protein-sorting-associated protein 4 [K12196]
* 120825958: programmed cell death 6-interacting protein isoform X1 [K12200]
* xpo1b (120820987): exportin-1 isoform X1 [K14290]
* xpo1a (120825832): exportin-1 [K14290]
* nup153 (120826396): nuclear pore complex protein Nup153 [K14296]
* 120808553: cleavage and polyadenylation specificity factor subunit 6/7 [K14398]
* cpsf6 (120818161): cleavage and polyadenylation specificity factor subunit 6/7 [K14398]
* supt4h1 (120822793): transcription elongation factor SPT4 [K15171]
* supt5h (120823942): transcription elongation factor SPT5 [K15172]
* nelfa (120821683): negative elongation factor A [K15179]
* nelfb (120831106): negative elongation factor B [K15180]
* nelfcd (120835307): negative elongation factor C/D [K15181]
* 120807785: LOW QUALITY PROTEIN: RNA polymerase II elongation factor ELL2-like [K15183]
* 120809318: RNA polymerase II elongation factor ELL-like [K15183]
* 120812281: RNA polymerase II elongation factor ELL-like [K15183]
* ell (120823650): LOW QUALITY PROTEIN: RNA polymerase II elongation factor ELL [K15183]
* 120832435: RNA polymerase II elongation factor ELL-like [K15183]
* ell2 (120835134): RNA polymerase II elongation factor ELL2 [K15183]
* aff4 (120822238): AF4/FMR2 family member 4 [K15185]
* mllt3 (120822307): YEATS domain-containing protein 1/3 [K15187]
* mllt1a (120823696): YEATS domain-containing protein 1/3 [K15187]
* 120820243: cyclin T [K15188]
* ccnt1 (120829929): cyclin T [K15188]
* ccnt2a (120833719): cyclin T [K15188]
* tnpo3 (120817158): transportin-3 [K15436]
* zgc:162200 (120828781): protein bicaudal D homolog 2 isoform X1 [K18739]
* psip1a (120825472): PC4 and SFRS1-interacting protein [K25057]
* serinc5 (120831285): serine incorporator 5 [K25655]
* si:ch73-267c23.10 (120834611): serine incorporator 3 [K25661]
* fez1 (120822553): fasciculation and elongation protein zeta-1 [K25663]
* mdfic (120818052): MyoD family inhibitor domain-containing protein [K27688]

This pathway is Viral life cycle - HIV-1 - Gasterosteus aculeatus (three-spined stickleback).
KEGG pathway gat03250
Class: Genetic Information Processing > Information processing in viruses
